Glycolysis in Trichinella nelsoni

Class: Carbohydrate degradation. Proteins placed by automatic annotation (unreviewed entries).

Sub-pathway: D-glyceraldehyde 3-phosphate and glycerone phosphate from D-glucose
Step 1 of 4: hexokinase (EC 2.7.1.1); glucokinase (EC 2.7.1.2). Genes: Hex-t2 (T07_4281, A0A0V0S9K5)
  D-glucose + ATP = D-glucose 6-phosphate + ADP + H(+) [RHEA:17825]
  a D-hexose + ATP = a D-hexose 6-phosphate + ADP + H(+) [RHEA:22740]
  D-fructose + ATP = D-fructose 6-phosphate + ADP + H(+) [RHEA:16125]
Step 2 of 4: glucose-6-phosphate isomerase (EC 5.3.1.9). Genes: GPI (T07_64, A0A0V0SDZ9)
  alpha-D-glucose 6-phosphate = beta-D-fructose 6-phosphate [RHEA:11816]
Step 3 of 4: 6-phosphofructokinase (EC 2.7.1.11). Genes: PFK (T07_230, A0A0V0RNE1), PFK (T07_6889, A0A0V0S137), PFK (T07_13801, A0A0V0SL94)
  beta-D-fructose 6-phosphate + ATP = beta-D-fructose 1,6-bisphosphate + ADP + H(+) [RHEA:16109]
Step 4 of 4: fructose-bisphosphate aldolase (EC 4.1.2.13). Genes: aldo-1 (T07_14897, A0A0V0RJ51)
  beta-D-fructose 1,6-bisphosphate = D-glyceraldehyde 3-phosphate + dihydroxyacetone phosphate [RHEA:14729]

Sub-pathway: D-glyceraldehyde 3-phosphate from glycerone phosphate
Step 1 of 1: triose-phosphate isomerase (EC 5.3.1.1). Genes: TPIP1 (T07_9053, A0A0V0RAK4), TIM (T07_6289, A0A0V0RAW0), tpi-1 (T07_6506, A0A0V0RNX2)
  D-glyceraldehyde 3-phosphate = dihydroxyacetone phosphate [RHEA:18585]

Sub-pathway: pyruvate from D-glyceraldehyde 3-phosphate
Step 1 of 5: glyceraldehyde-3-phosphate dehydrogenase (phosphorylating) (EC 1.2.1.12); glyceraldehyde-3-phosphate dehydrogenase (NAD(P)(+)) (phosphorylating) (EC 1.2.1.59). Genes: gpd-1 (T07_6421, A0A0V0SP72)
  D-glyceraldehyde 3-phosphate + phosphate + NAD(+) = (2R)-3-phospho-glyceroyl phosphate + NADH + H(+) [RHEA:10300]
Step 2 of 5: phosphoglycerate kinase (EC 2.7.2.3). Genes: pgk-1 (T07_14114, A0A0V0RIB3)
  (2R)-3-phosphoglycerate + ATP = (2R)-3-phospho-glyceroyl phosphate + ADP [RHEA:14801]
Step 3 of 5: phosphoglycerate mutase (2,3-diphosphoglycerate-dependent) (EC 5.4.2.11); phosphoglycerate mutase (2,3-diphosphoglycerate-independent) (EC 5.4.2.12). Genes: MVK (T07_9476, A0A0V0SGP3)
  (2R)-2-phosphoglycerate = (2R)-3-phosphoglycerate [RHEA:15901]
Step 5 of 5: pyruvate kinase (EC 2.7.1.40). Genes: pkm (T07_9105, A0A0V0RM25), PKM (T07_4804, A0A0V0RTV0)
  pyruvate + ATP = phosphoenolpyruvate + ADP + H(+) [RHEA:18157]

Not placed at a step:
Other members. Genes: enol-1 (T07_6511, A0A0V0RUL2)
